EMBL GEMs Pedobacter suwonensis DSM 18130: Fatty Acid Metabolism
Organism: Pedobacter suwonensis DSM 18130
5 reactions and 1 gene.
The model file names no subsystems; reactions are grouped by the subsystem or pathway that their identifiers have in BiGG, VMH, KEGG or MetaCyc, so a group may be only a fragment of its pathway.

1. FAO11
   ATP + 8 CoA + 6 FAD + 7 H2O + Hexadecenoate (n-C16:1) + 7 NAD+ => 8 Acetyl-CoA + AMP + 6 FADH2 + 7 H+ + 7 NADH + Diphosphate  (cytosol)

2. PLCD
   H2O + Phosphatidyl 1D myo inositol => 1,2-Diacyl-sn-glycerol (dihexadecanoyl, n-C16:0) + H+ + 1D-myo-Inositol 1-phosphate  (cytosol)
   Genes: WP_090983367.1

3. PLIPA1E160, EC 3.1.1.32
   H2O + Phosphatidylethanolamine (dihexadecanoyl, n-C16:0) => 2-Acyl-sn-glycero-3-phosphoethanolamine (n-C16:0) + H+ + Hexadecanoate (n-C16:0)  (cytosol)

4. PLIPA1E180, EC 3.1.1.32
   H2O + Phosphatidylethanolamine (dioctadecanoyl, n-C18:0) => 2-Acyl-sn-glycero-3-phosphoethanolamine (n-C18:0) + H+ + Octadecanoate (n-C18:0)  (cytosol)

5. Fatty acid oxidation (octadecanoate)
   ATP + 9 CoA + 8 FAD + 8 H2O + 8 NAD+ + Octadecanoate (n-C18:0) => 9 Acetyl-CoA + AMP + 8 FADH2 + 8 H+ + 8 NADH + Diphosphate  (cytosol)